Organism: Pedobacter metabolipauper. Proteins placed by automatic annotation (unreviewed entries).

Member: 6-carboxytetrahydropterin synthase (EC 4.1.2.50). Genes: ATK78_1892 (A0A4R6SYH5), ATK78_0019 (A0A4R6T4B4)
  7,8-dihydroneopterin 3'-triphosphate + H2O = 6-carboxy-5,6,7,8-tetrahydropterin + triphosphate + acetaldehyde + 2 H(+) [RHEA:27966]
Member: 7-carboxy-7-deazaguanine synthase (EC 4.3.99.3). Genes: queE (ATK78_1084, A0A4R6SZ94)
  6-carboxy-5,6,7,8-tetrahydropterin + H(+) = 7-carboxy-7-carbaguanine + NH4(+) [RHEA:27974]

Pathway: 7-cyano-7-deazaguanine biosynthesis (purine metabolism) in Pedobacter metabolipauper.
